IMP biosynthesis via salvage pathway in Pseudoselenomonas ruminantium

Class: Purine metabolism. Proteins placed by automatic annotation (unreviewed entries).

Sub-pathway: IMP from hypoxanthine
Step 1 of 1: hypoxanthine phosphoribosyltransferase (EC 2.4.2.8). Genes: SAMN02910323_2209 (A0A1K1PUJ4)
  IMP + diphosphate = hypoxanthine + 5-phospho-alpha-D-ribose 1-diphosphate [RHEA:17973]
  GMP + diphosphate = guanine + 5-phospho-alpha-D-ribose 1-diphosphate [RHEA:25424]
